A KEGG organism pathway
Organism: Thauera aminoaromatica (Prokaryotes > Bacteria > Betaproteobacteria > Thauera)
Projected from a reference pathway through KEGG orthologs, so not all of it need apply to this organism.

## Reaction sequence 1
1. L-Leucine <=> 4-Methyl-2-oxopentanoate. L-Leucine + 2-Oxoglutarate <=> 4-Methyl-2-oxopentanoate + L-Glutamate (R01090, EC 2.6.1.42). Catalysed by branched-chain amino acid aminotransferase: Tmz1t_1209.
2. 4-Methyl-2-oxopentanoate + Enzyme N6-(lipoyl)lysine => [Dihydrolipoyllysine-residue (2-methylpropanoyl)transferase] S-(3-methylbutanoyl)dihydrolipoyllysine. 4-Methyl-2-oxopentanoate + Thiamin diphosphate <=> 3-Methyl-1-hydroxybutyl-ThPP + CO2 (R07601, EC 1.2.4.4). Catalysed by 2-oxoisovalerate dehydrogenase E1 component subunit alpha: Tmz1t_1967; 2-oxoisovalerate dehydrogenase E1 component subunit beta: Tmz1t_1966. Then: 3-Methyl-1-hydroxybutyl-ThPP + Enzyme N6-(lipoyl)lysine <=> [Dihydrolipoyllysine-residue (2-methylpropanoyl)transferase] S-(3-methylbutanoyl)dihydrolipoyllysine + Thiamin diphosphate (R07602, EC 1.2.4.4). Catalysed by 2-oxoisovalerate dehydrogenase E1 component subunit alpha: Tmz1t_1967; 2-oxoisovalerate dehydrogenase E1 component subunit beta: Tmz1t_1966.
3. [Dihydrolipoyllysine-residue (2-methylpropanoyl)transferase] S-(3-methylbutanoyl)dihydrolipoyllysine => 3-Methylbutanoyl-CoA + Enzyme N6-(dihydrolipoyl)lysine. 3-Methylbutanoyl-CoA + Enzyme N6-(dihydrolipoyl)lysine <=> CoA + [Dihydrolipoyllysine-residue (2-methylpropanoyl)transferase] S-(3-methylbutanoyl)dihydrolipoyllysine (R04097, EC 2.3.1.168). Catalysed by 2-oxoisovalerate dehydrogenase E2 component (dihydrolipoyl transacylase): Tmz1t_1965.
4. Enzyme N6-(dihydrolipoyl)lysine => Enzyme N6-(lipoyl)lysine. Enzyme N6-(dihydrolipoyl)lysine + NAD+ <=> Enzyme N6-(lipoyl)lysine + NADH + H+ (R07618, EC 1.8.1.4). Catalysed by dihydrolipoyl dehydrogenase: Tmz1t_2542, Tmz1t_3197.
5. From the product of step 3: 3-Methylbutanoyl-CoA => 3-Methylcrotonyl-CoA. 3-Methylbutanoyl-CoA + FAD <=> 3-Methylcrotonyl-CoA + FADH2 (R04095, EC 1.3.8.4, 1.3.8.7). Catalysed by acyl-CoA dehydrogenase: Tmz1t_0408; isovaleryl-CoA dehydrogenase: Tmz1t_0748.
6. 3-Methylcrotonyl-CoA => 3-Methylglutaconyl-CoA. ATP + 3-Methylcrotonyl-CoA + HCO3- <=> ADP + Orthophosphate + 3-Methylglutaconyl-CoA (R04138, EC 6.4.1.4). Catalysed by 3-methylcrotonyl-CoA carboxylase alpha subunit: Tmz1t_0751; 3-methylcrotonyl-CoA carboxylase beta subunit: Tmz1t_0749.
7. 3-Methylglutaconyl-CoA <=> (S)-3-Hydroxy-3-methylglutaryl-CoA. (S)-3-Hydroxy-3-methylglutaryl-CoA <=> 3-Methylglutaconyl-CoA + H2O (R02085, EC 4.2.1.18). Catalysed by methylglutaconyl-CoA hydratase: Tmz1t_0750, Tmz1t_1507.
8. (S)-3-Hydroxy-3-methylglutaryl-CoA => Acetoacetate. (S)-3-Hydroxy-3-methylglutaryl-CoA <=> Acetyl-CoA + Acetoacetate (R01360, EC 4.1.3.4). Catalysed by hydroxymethylglutaryl-CoA lyase: Tmz1t_0753.

## Reaction sequence 2 (genes listed for only part of it)
1. Propanoyl-CoA => (S)-Methylmalonyl-CoA. ATP + Propanoyl-CoA + HCO3- <=> ADP + Orthophosphate + (S)-Methylmalonyl-CoA (R01859, EC 6.4.1.3). Catalysed by propionyl-CoA carboxylase alpha subunit: Tmz1t_3483; propionyl-CoA carboxylase beta subunit: Tmz1t_3484.
2. (S)-Methylmalonyl-CoA <=> (R)-Methylmalonyl-CoA. Reaction R02765. No gene is listed for this step.
3. (R)-Methylmalonyl-CoA <=> Succinyl-CoA (R00833, EC 5.4.99.2). Catalysed by methylmalonyl-CoA mutase: Tmz1t_3486.

## Further reactions
  L-Leucine <=> 4-Methyl-2-oxopentanoate. L-Leucine + H2O + NAD+ <=> 4-Methyl-2-oxopentanoate + Ammonia + NADH + H+ (R01088, EC 1.4.1.9). Catalysed by leucine dehydrogenase: Tmz1t_1037.
  3-Methyl-2-oxobutanoic acid + Thiamin diphosphate => 2-Methyl-1-hydroxypropyl-ThPP. 3-Methyl-2-oxobutanoic acid + Thiamin diphosphate <=> 2-Methyl-1-hydroxypropyl-ThPP + CO2 (R07599, EC 1.2.4.4). Catalysed by 2-oxoisovalerate dehydrogenase E1 component subunit alpha: Tmz1t_1967; 2-oxoisovalerate dehydrogenase E1 component subunit beta: Tmz1t_1966.
  2-Methyl-1-hydroxypropyl-ThPP + Enzyme N6-(lipoyl)lysine <=> [Dihydrolipoyllysine-residue (2-methylpropanoyl)transferase] S-(2-methylpropanoyl)dihydrolipoyllysine + Thiamin diphosphate (R07600, EC 1.2.4.4). Catalysed by 2-oxoisovalerate dehydrogenase E1 component subunit alpha: Tmz1t_1967; 2-oxoisovalerate dehydrogenase E1 component subunit beta: Tmz1t_1966.
  (S)-3-Methyl-2-oxopentanoic acid + Thiamin diphosphate => 2-Methyl-1-hydroxybutyl-ThPP. (S)-3-Methyl-2-oxopentanoic acid + Thiamin diphosphate <=> 2-Methyl-1-hydroxybutyl-ThPP + CO2 (R07603, EC 1.2.4.4). Catalysed by 2-oxoisovalerate dehydrogenase E1 component subunit alpha: Tmz1t_1967; 2-oxoisovalerate dehydrogenase E1 component subunit beta: Tmz1t_1966.
  Enzyme N6-(lipoyl)lysine + 2-Methyl-1-hydroxybutyl-ThPP => [Dihydrolipoyllysine-residue (2-methylpropanoyl)transferase] S-(2-methylbutanoyl)dihydrolipoyllysine + Thiamin diphosphate. 2-Methyl-1-hydroxybutyl-ThPP + Enzyme N6-(lipoyl)lysine <=> [Dihydrolipoyllysine-residue (2-methylpropanoyl)transferase] S-(2-methylbutanoyl)dihydrolipoyllysine + Thiamin diphosphate (R07604, EC 1.2.4.4). Catalysed by 2-oxoisovalerate dehydrogenase E1 component subunit alpha: Tmz1t_1967; 2-oxoisovalerate dehydrogenase E1 component subunit beta: Tmz1t_1966.
  [Dihydrolipoyllysine-residue (2-methylpropanoyl)transferase] S-(2-methylbutanoyl)dihydrolipoyllysine => (S)-2-Methylbutanoyl-CoA + Enzyme N6-(dihydrolipoyl)lysine. (S)-2-Methylbutanoyl-CoA + Enzyme N6-(dihydrolipoyl)lysine <=> CoA + [Dihydrolipoyllysine-residue (2-methylpropanoyl)transferase] S-(2-methylbutanoyl)dihydrolipoyllysine (R03174, EC 2.3.1.168). Catalysed by 2-oxoisovalerate dehydrogenase E2 component (dihydrolipoyl transacylase): Tmz1t_1965.
  (S)-2-Methylbutanoyl-CoA => 2-Methylbut-2-enoyl-CoA. (S)-2-Methylbutanoyl-CoA + Acceptor <=> 2-Methylbut-2-enoyl-CoA + Reduced acceptor (R03172, EC 1.3.8.1, 1.3.8.7). Catalysed by butyryl-CoA dehydrogenase: Tmz1t_0733; acyl-CoA dehydrogenase: Tmz1t_0408.
  2-Methylbut-2-enoyl-CoA => (2S,3S)-3-Hydroxy-2-methylbutanoyl-CoA. (2S,3S)-3-Hydroxy-2-methylbutanoyl-CoA <=> 2-Methylbut-2-enoyl-CoA + H2O (R04204, EC 4.2.1.17). Catalysed by enoyl-CoA hydratase: Tmz1t_0876; 3-hydroxyacyl-CoA dehydrogenase / enoyl-CoA hydratase / 3-hydroxybutyryl-CoA epimerase: Tmz1t_0807.
  (2S,3S)-3-Hydroxy-2-methylbutanoyl-CoA <=> 2-Methylacetoacetyl-CoA. (2S,3S)-3-Hydroxy-2-methylbutanoyl-CoA + NAD+ <=> 2-Methylacetoacetyl-CoA + NADH + H+ (R04203, EC 1.1.1.35). Catalysed by 3-hydroxyacyl-CoA dehydrogenase / enoyl-CoA hydratase / 3-hydroxybutyryl-CoA epimerase: Tmz1t_0807.
  2-Methylacetoacetyl-CoA => Propanoyl-CoA + Acetyl-CoA. Propanoyl-CoA + Acetyl-CoA <=> CoA + 2-Methylacetoacetyl-CoA (R00927, EC 2.3.1.16). Catalysed by acetyl-CoA acyltransferase: Tmz1t_0409, Tmz1t_0810.
  Acetyl-CoA <=> Acetoacetyl-CoA. 2 Acetyl-CoA <=> CoA + Acetoacetyl-CoA (R00238, EC 2.3.1.16, 2.3.1.9). Catalysed by acetyl-CoA C-acetyltransferase: Tmz1t_0732, Tmz1t_0806, Tmz1t_2491, Tmz1t_2659; acetyl-CoA acyltransferase: Tmz1t_0409, Tmz1t_0810.
  [Dihydrolipoyllysine-residue (2-methylpropanoyl)transferase] S-(2-methylpropanoyl)dihydrolipoyllysine => 2-Methylpropanoyl-CoA + Enzyme N6-(dihydrolipoyl)lysine. 2-Methylpropanoyl-CoA + Enzyme N6-(dihydrolipoyl)lysine <=> CoA + [Dihydrolipoyllysine-residue (2-methylpropanoyl)transferase] S-(2-methylpropanoyl)dihydrolipoyllysine (R02662, EC 2.3.1.168). Catalysed by 2-oxoisovalerate dehydrogenase E2 component (dihydrolipoyl transacylase): Tmz1t_1965.
  2-Methylpropanoyl-CoA => 2-Methylprop-2-enoyl-CoA. 2-Methylpropanoyl-CoA + Acceptor <=> 2-Methylprop-2-enoyl-CoA + Reduced acceptor (R02661, EC 1.3.8.1, 1.3.8.7). Catalysed by butyryl-CoA dehydrogenase: Tmz1t_0733; acyl-CoA dehydrogenase: Tmz1t_0408.
  2-Methylprop-2-enoyl-CoA => (S)-3-Hydroxyisobutyryl-CoA. 2-Methylprop-2-enoyl-CoA + H2O <=> (S)-3-Hydroxyisobutyryl-CoA (R04224, EC 4.2.1.17). Catalysed by enoyl-CoA hydratase: Tmz1t_0876; 3-hydroxyacyl-CoA dehydrogenase / enoyl-CoA hydratase / 3-hydroxybutyryl-CoA epimerase: Tmz1t_0807.
  3-Methylcrotonyl-CoA <=> 3-Hydroxyisovaleryl-CoA. 3-Hydroxyisovaleryl-CoA <=> 3-Methylcrotonyl-CoA + H2O (R04137, EC 4.2.1.17). Catalysed by enoyl-CoA hydratase: Tmz1t_0876; 3-hydroxyacyl-CoA dehydrogenase / enoyl-CoA hydratase / 3-hydroxybutyryl-CoA epimerase: Tmz1t_0807.
  Acetoacetate => Acetoacetyl-CoA. ATP + Acetoacetate + CoA <=> AMP + Diphosphate + Acetoacetyl-CoA (R01357, EC 6.2.1.16). Catalysed by acetoacetyl-CoA synthetase: Tmz1t_1658.
  L-Valine <=> 3-Methyl-2-oxobutanoic acid. L-Valine + 2-Oxoglutarate <=> 3-Methyl-2-oxobutanoic acid + L-Glutamate (R01214, EC 2.6.1.42). Catalysed by branched-chain amino acid aminotransferase: Tmz1t_1209.
  L-Valine <=> 3-Methyl-2-oxobutanoic acid. L-Valine + H2O + NAD+ <=> 3-Methyl-2-oxobutanoic acid + Ammonia + NADH + H+ (R01434, EC 1.4.1.9). Catalysed by leucine dehydrogenase: Tmz1t_1037.
  L-Isoleucine <=> (S)-3-Methyl-2-oxopentanoic acid. L-Isoleucine + 2-Oxoglutarate <=> (S)-3-Methyl-2-oxopentanoic acid + L-Glutamate (R02199, EC 2.6.1.42). Catalysed by branched-chain amino acid aminotransferase: Tmz1t_1209.
  L-3-Aminoisobutanoate <=> (S)-Methylmalonate semialdehyde. L-3-Aminoisobutanoate + 2-Oxoglutarate <=> (S)-Methylmalonate semialdehyde + L-Glutamate (R04188, EC 2.6.1.22). Catalysed by 4-aminobutyrate aminotransferase / (S)-3-amino-2-methylpropionate transaminase / 5-aminovalerate transaminase: Tmz1t_0429.

## Compounds on the reference map, across all species
Acetyl-CoA; Thiamin diphosphate; Succinyl-CoA; Propanoyl-CoA; L-Leucine; 3-Methyl-2-oxobutanoic acid; Acetoacetate; L-Valine; 4-Methyl-2-oxopentanoate; Acetoacetyl-CoA; 2-Methyl-3-oxopropanoate; (S)-3-Hydroxy-3-methylglutaryl-CoA; L-Isoleucine; 2-Methylpropanoyl-CoA; (S)-3-Methyl-2-oxopentanoic acid; (S)-Methylmalonyl-CoA; (R)-3-Amino-2-methylpropanoate; (R)-Methylmalonyl-CoA; Methylmalonate; 3-Methylbutanoyl-CoA; 3-Methylcrotonyl-CoA; 3-Methylglutaconyl-CoA; L-3-Aminoisobutanoate; 2-Methylacetoacetyl-CoA; 2-Methylbut-2-enoyl-CoA; 2-Methylprop-2-enoyl-CoA; (2S,3S)-3-Hydroxy-2-methylbutanoyl-CoA; Branched chain fatty acid; 3-Hydroxyisovaleryl-CoA; (S)-3-Hydroxyisobutyryl-CoA; (S)-3-Hydroxyisobutyrate; (S)-Methylmalonate semialdehyde; Enzyme N6-(lipoyl)lysine; Enzyme N6-(dihydrolipoyl)lysine; 3-Methyl-1-hydroxybutyl-ThPP; [Dihydrolipoyllysine-residue (2-methylpropanoyl)transferase] S-(3-methylbutanoyl)dihydrolipoyllysine; 2-Methyl-1-hydroxypropyl-ThPP; [Dihydrolipoyllysine-residue (2-methylpropanoyl)transferase] S-(2-methylpropanoyl)dihydrolipoyllysine; 2-Methyl-1-hydroxybutyl-ThPP; [Dihydrolipoyllysine-residue (2-methylpropanoyl)transferase] S-(2-methylbutanoyl)dihydrolipoyllysine; (S)-2-Methylbutanoyl-CoA; 3-Hydroxyisovalerate

This pathway is Valine, leucine and isoleucine degradation - Thauera aminoaromatica.
KEGG pathway tmz00280
Class: Metabolism > Amino acid metabolism

## Modules complete in this genome
  Leucine degradation, leucine => acetoacetate + acetyl-CoA (M00036)

## Related pathways
  Citrate cycle (TCA cycle); Pyrimidine metabolism; Valine, leucine and isoleucine biosynthesis; Propanoate metabolism; Terpenoid backbone biosynthesis
